Organism: Arcobacter nitrofigilis DSM 7299, genome GCF_000092245.1 (Campylobacterota); 14 of 25 orthologous groups of one pathway present.

- TssA, Type VI secretion system cap component TssA/VasJ/EvfE, contains ImpA_N domain (COG3515): ARNIT_RS08675 (WP_013135540.1, 492 aa)
- TssB, Type VI secretion system sheath component TssB/VipA/Hcp2 (COG3516): ARNIT_RS08680 (WP_013135541.1, 162 aa)
- TssC, Type VI secretion system sheath component TssC/VipB (COG3517): ARNIT_RS08685 (WP_013135542.1, 491 aa)
- TssD, Type VI secretion system tube protein TssD/Hcp (COG3157): ARNIT_RS08745 (WP_013135555.1, 174 aa)
- TssE, Type VI secretion system baseplate component TssE (COG3518): ARNIT_RS08690 (WP_013135543.1, 138 aa)
- TssF, Type VI secretion system baseplate component TssF/VasA (COG3519): ARNIT_RS08695 (WP_013135544.1, 590 aa)
- TssG, Type VI secretion system baseplate component TssG (COG3520): ARNIT_RS08700 (WP_013135545.1, 330 aa)
- TssI, Type VI secretion system spike component VgrG/TssI (COG3501): ARNIT_RS08750 (WP_013135556.1, 968 aa), ARNIT_RS08765 (WP_013135559.1, 844 aa)
- TssJ, Type VI secretion system outer membrane lipoprotein TssJ/VasD/EvfM/SciN (COG3521): ARNIT_RS08715 (WP_013135549.1, 149 aa)
- TssK, Type VI secretion system baseplate component TssK/ImpJ/VasE (COG3522): ARNIT_RS08720 (WP_013135550.1, 443 aa)
- TssL, Type VI secretion system membrane component TssL/VasF/DotU (COG3455): ARNIT_RS08725 (WP_013135551.1, 288 aa)
- TssM, Type VI secretion system membrane component TssM/ImcF/VasK (COG3523): ARNIT_RS08730 (WP_013135552.1, 1155 aa)
- Fha1, Type VI secretion system component, contains N-terminal FHA domain (COG3456): ARNIT_RS08710 (WP_013135548.1, 427 aa)
- Tae4, Type VI secretion system amidase effector protein Tae4 (COG6044): ARNIT_RS16070 (WP_013135560.1, 196 aa)
Not found in this genome: TssN (COG6047), TssO (COG6048), PAAR (COG4104), TagF (COG3913), TagJ (COG4455), TagO (COG6040), Tai4 (COG6045), Tsi6 (COG6042), Tsi6 (COG6043), TsiV (COG6046), VasL (COG6041)

Pathway or system: Type VI secretion system.
